Organism: Amborella trichopoda
Source: MapMan bin assignment (PLAZA 5.0)

Genes assigned to this bin (1):
- ATR1096G113

MapMan bin: Solute transport > primary active transport > V-type ATPase complex > peripheral V1 subcomplex > subunit D
Identifier: 24.1.1.2.4
Parent bin: Solute transport > primary active transport > V-type ATPase complex > peripheral V1 subcomplex
